7,8-dihydroneopterin triphosphate biosynthesis in Enteroscipio rubneri

Class: Cofactor biosynthesis. Proteins placed by automatic annotation (unreviewed entries).

Sub-pathway: 7,8-dihydroneopterin triphosphate from GTP
Step 1 of 1: GTP cyclohydrolase I (EC 3.5.4.16). Genes: folE (C2L71_07670, A0A2K2UAX2)
  GTP + H2O = 7,8-dihydroneopterin 3'-triphosphate + formate + H(+) [RHEA:17473]
